One subsystem of 1499973.35 (emmamglass/ProbioticsAndWomensHealth), a genome-scale metabolic model of Escherichia marmotae: 7 reactions and 11 genes.
The model file names no subsystems; reactions are grouped by the subsystem or pathway that their identifiers have in BiGG, VMH, KEGG or MetaCyc, so a group may be only a fragment of its pathway.
Identifiers like ema:C1192_14930 are KEGG genes, often of other species, which seem to stand in for this genome's matching genes.

reaction | equation | compartment | EC | gene rule | PMID
Pimelyl-[Acyl-Carrier Protein] Methyl Ester Hydrolase | O-[S-(6-methoxycarbonylhexanoyl)pantetheine-4'-phosphoryl]-L-serine(1-) residue + H2O ⇌ 7-Hydroxy-7-oxoheptanoyl-[acyl-carrier protein] + Methanol | cytosol | 3.1.1.85 | ema:C1192_14930 | -
6-Carboxyhexanoyl-Coa:L-Alanine C-Carboxyhexanoyltransferase (Decarboxylating) | Pimeloyl-CoA + L-Alanine + H+ ⇌ 8-Amino-7-oxononanoate + CoA + CO2 | cytosol | 2.3.1.47 | ema:C1192_08445 or ema:C1192_20625 | -
7,8-diaminonanoate transaminase | 8-Amino-7-oxononanoate + S-Adenosyl-L-methionine ⇌ S-Adenosyl-4-methylthio-2-oxobutanoate + 7-8-Diaminononanoate | cytosol | 2.6.1.62 | ema:C1192_08455 | -
7,8-Diaminononanoate:carbon-dioxide cyclo-ligase | ATP + CO2 + 7-8-Diaminononanoate → ADP + Phosphate + Dethiobiotin + 3 H+ | cytosol | 6.3.3.3 | ema:C1192_08435 or sgl:SG1466 or ema:C1192_04305 | -
S-Adenosyl-L-Methionine:Malonyl-Coa O-Methyltransferase | S-Adenosyl-L-methionine + Malonyl-CoA ⇌ Malonyl-CoA methyl ester + S-Adenosyl-homocysteine | cytosol | 2.1.1.197 | ema:C1192_08440 or tcx:Tcr_1981 or ipo:Ilyop_0229 | -
Biotin:CoA ligase (AMP-forming) | BIOT + ATP → Biotinyl-5-AMP + PPi | cytosol | 6.2.1.11, 6.3.4.10, 6.3.4.11 | ema:C1192_18125 | -
Biotinyl-5'-AMP:apo-[carboxylase] ligase (AMP-forming) | Apo-[carboxylase] + Biotinyl-5-AMP ⇌ AMP + 2 H+ + Holo-[carboxylase] | cytosol | 6.3.4.10, 6.3.4.11, 6.3.4.15 | ema:C1192_18125 | -

Genes: ema:C1192_08435, sgl:SG1466, ema:C1192_04305, ema:C1192_14930, ema:C1192_08455, ema:C1192_08445, ema:C1192_20625, ema:C1192_08440, tcx:Tcr_1981, ipo:Ilyop_0229, ema:C1192_18125

Subsystem: Biotin metabolism